D-alanine biosynthesis in Planktotalea frisia

Class: Amino-acid biosynthesis. Proteins placed by automatic annotation (unreviewed entries).

Sub-pathway: D-alanine from L-alanine
Step 1 of 1: alanine racemase (EC 5.1.1.1). Genes: alr (PFRI_15590, A0A1L9NY51)
  L-alanine = D-alanine [RHEA:20249]
